A KEGG organism pathway
Organism: Pelecanus crispus (Dalmatian pelican) (Eukaryotes > Animals > Birds > other Neoaves)
Projected from a reference pathway through KEGG orthologs, so not all of it need apply to this organism.

Interactions and regulation (reference wiring, genes placed by orthology)
- Calcium cation binds GUCA1B group (GUCA1B, GUCA1C, GUCA1A, 104031401 [GUCA1]).
- GUCA1B group inhibits GUCY2F.
- GUCY2F activates 3',5'-Cyclic GMP.
- Calcium cation binds CALM1 group (CALM1, CALML4, CALM2, 104026829 [CALM], 104031942 [CALM]).
- CALM1 group inhibits CNGA1/CNGB1.
- 3',5'-Cyclic GMP binds CNGA1/CNGB1.
- GRK7 inhibits RHO/104030584 [RHO] by phosphorylation.
- RHO/104030584 [RHO] activates GNB1.
- GNB1 activates PDE6B.
- SAG inhibits RHO/104030584 [RHO].
- Magnesium cation binds GUCA1B group.
- GUCA1B group activates GUCY2F.
- RHO/104030584 [RHO] binds 11-cis-Retinal.
- Retinal binds RHO/104030584 [RHO].
- 3',5'-Cyclic GMP dissociates from CNGA1/CNGB1.

Genes
- RHO (104028467): rhodopsin [K04250]
- 104030584: green-sensitive opsin [K04250]
- GRK7 (104024635): G protein-coupled receptor kinase 7 [K00909; EC 2.7.11.14]
- SAG (104031891): S-arrestin [K19627]
- GNB1 (104028943): guanine nucleotide-binding protein G(I)/G(S)/G(T) subunit beta-1 [K04536]
- PDE6B (104034528): rod cGMP-specific 3',5'-cyclic phosphodiesterase subunit beta [K13756; EC 3.1.4.35]
- GUCY2F (104026628): retinal guanylyl cyclase 2 [K12322; EC 4.6.1.2]
- GUCA1B (104027205): guanylyl cyclase-activating protein 2 [K08328]
- 104031401: guanylyl cyclase-activating protein 1-like [K08328]
- GUCA1C (104034937): guanylyl cyclase-activating protein 3-like [K08328]
- GUCA1A (104037601): guanylyl cyclase-activating protein 1 [K08328]
- SLC24A1 (104038402): sodium/potassium/calcium exchanger 1 [K13749]
- 104026829: LOW QUALITY PROTEIN: calmodulin-like [K02183]
- CALM1 (104031604): LOW QUALITY PROTEIN: calmodulin-A-like [K02183]
- CALML4 (104031718): calmodulin-like protein 4 [K02183]
- CALM2 (104031734): calmodulin [K02183]
- 104031942: calmodulin, striated muscle [K02183]
- CNGA1 (104026454): cGMP-gated cation channel alpha-1 [K04948]
- CNGB1 (104025884): cyclic nucleotide-gated cation channel beta-1 [K04952]

The pathway described above: Phototransduction - Pelecanus crispus (Dalmatian pelican)
KEGG pathway pcri04744
Class: Organismal Systems > Sensory system
